One carbon pool by folate - Bacteroides caccae
KEGG pathway bcac00670
Organism: Bacteroides caccae (Prokaryotes > Bacteria > Bacteroidota > Bacteroides)
Projected from a reference pathway through KEGG orthologs, so not all of it need apply to this organism.
Class: Metabolism > Metabolism of cofactors and vitamins

## C1-unit interconversion, prokaryotes (module M00140, complete in this genome)
Step 1: Tetrahydrofolate <=> 5,10-Methylenetetrahydrofolate. 5,10-Methylenetetrahydrofolate + Glycine + H2O <=> Tetrahydrofolate + L-Serine (R00945, EC 2.1.2.1). Catalysed by glycine hydroxymethyltransferase: glyA (CGC64_12700).
Step 2: 5,10-Methylenetetrahydrofolate <=> 5,10-Methenyltetrahydrofolate. 5,10-Methylenetetrahydrofolate + NADP+ <=> 5,10-Methenyltetrahydrofolate + NADPH (R01220, EC 1.5.1.5). Catalysed by methylenetetrahydrofolate dehydrogenase (NADP+) / methenyltetrahydrofolate cyclohydrolase: CGC64_16290.
Step 3: 5,10-Methenyltetrahydrofolate <=> 10-Formyltetrahydrofolate. 5,10-Methenyltetrahydrofolate + H2O <=> 10-Formyltetrahydrofolate + H+ (R01655, EC 3.5.4.9). Catalysed by methylenetetrahydrofolate dehydrogenase (NADP+) / methenyltetrahydrofolate cyclohydrolase: CGC64_16290.
Step 4: 10-Formyltetrahydrofolate <=> Tetrahydrofolate. Tetrahydrofolate + Formate + ATP <=> ADP + Orthophosphate + 10-Formyltetrahydrofolate (R00943, EC 6.3.4.3). Catalysed by formate--tetrahydrofolate ligase: CGC64_12695.

## Further reactions
- 5-Methyltetrahydrofolate <=> Tetrahydrofolate. 5-Methyltetrahydrofolate + L-Homocysteine <=> Tetrahydrofolate + L-Methionine (R00946, EC 2.1.1.13). Catalysed by 5-methyltetrahydrofolate--homocysteine methyltransferase: metH (CGC64_09775).
- Tetrahydrofolate <=> 5,10-Methylenetetrahydrofolate. [Protein]-S8-aminomethyldihydrolipoyllysine + Tetrahydrofolate <=> Dihydrolipoylprotein + 5,10-Methylenetetrahydrofolate + Ammonia (R04125, EC 2.1.2.10). Catalysed by glycine cleavage system T protein (aminomethyltransferase): gcvT (CGC64_09020).
- 5,10-Methylenetetrahydrofolate <=> Dihydrofolate. dUMP + 5,10-Methylenetetrahydrofolate <=> Dihydrofolate + dTMP (R02101, EC 2.1.1.45). Catalysed by thymidylate synthase: CGC64_18095.
- Dihydrofolate <=> Tetrahydrofolate. Tetrahydrofolate + NAD+ <=> Dihydrofolate + NADH + H+ (R00936, EC 1.5.1.3). Catalysed by dihydrofolate reductase: CGC64_18100.
- Dihydrofolate <=> Tetrahydrofolate. Tetrahydrofolate + NADP+ <=> Dihydrofolate + NADPH + H+ (R00939, EC 1.5.1.3). Catalysed by dihydrofolate reductase: CGC64_18100.
- 5,10-Methylenetetrahydrofolate => 5-Methyltetrahydrofolate. 5-Methyltetrahydrofolate + NAD+ <=> 5,10-Methylenetetrahydrofolate + NADH + H+ (R07168, EC 1.5.1.54). Catalysed by methylenetetrahydrofolate reductase (NADH): metF (CGC64_05880).
- 5,10-Methenyltetrahydrofolate => Folinic acid. Folinic acid <=> 5,10-Methenyltetrahydrofolate + H2O (R02300, EC 2.1.2.10). Catalysed by glycine cleavage system T protein (aminomethyltransferase): gcvT.
- Folinic acid => 5,10-Methenyltetrahydrofolate. ATP + Folinic acid + H+ <=> ADP + Orthophosphate + 5,10-Methenyltetrahydrofolate (R02301, EC 6.3.3.2). Catalysed by 5-formyltetrahydrofolate cyclo-ligase: CGC64_07630.
- 5,10-Methenyltetrahydrofolate => Tetrahydrofolate. 5'-Phosphoribosylglycinamide + 5,10-Methenyltetrahydrofolate + H2O <=> 5'-Phosphoribosyl-N-formylglycinamide + Tetrahydrofolate (R04326, EC 2.1.2.2). Catalysed by phosphoribosylglycinamide formyltransferase 1: purN (CGC64_04345).
- 10-Formyltetrahydrofolate => Tetrahydrofolate. 10-Formyltetrahydrofolate + H2O <=> Formate + Tetrahydrofolate (R00944, EC 3.5.1.10). Catalysed by formyltetrahydrofolate deformylase: purU (CGC64_15150).
- 10-Formyltetrahydrofolate => Tetrahydrofolate. L-Methionyl-tRNA + 10-Formyltetrahydrofolate <=> Tetrahydrofolate + N-Formylmethionyl-tRNA (R03940, EC 2.1.2.9). Catalysed by methionyl-tRNA formyltransferase: CGC64_06425.
- 10-Formyltetrahydrofolate <=> Tetrahydrofolate. 10-Formyltetrahydrofolate + 5'-Phosphoribosylglycinamide <=> Tetrahydrofolate + 5'-Phosphoribosyl-N-formylglycinamide (R04325, EC 2.1.2.2). Catalysed by phosphoribosylglycinamide formyltransferase 1: purN.
- 10-Formyltetrahydrofolate <=> Tetrahydrofolate. 10-Formyltetrahydrofolate + 1-(5'-Phosphoribosyl)-5-amino-4-imidazolecarboxamide <=> Tetrahydrofolate + 1-(5'-Phosphoribosyl)-5-formamido-4-imidazolecarboxamide (R04560, EC 2.1.2.3). Catalysed by phosphoribosylaminoimidazolecarboxamide formyltransferase / IMP cyclohydrolase: CGC64_05835, CGC64_14455.
- Folate => Tetrahydrofolate. Tetrahydrofolate + 2 NAD+ <=> Folate + 2 NADH + 2 H+ (R00937, EC 1.5.1.3). Catalysed by dihydrofolate reductase: CGC64_18100.
- Folate => Tetrahydrofolate. Tetrahydrofolate + 2 NADP+ <=> Folate + 2 NADPH + 2 H+ (R00940, EC 1.5.1.3). Catalysed by dihydrofolate reductase: CGC64_18100.
- Folate <=> Dihydrofolate. Dihydrofolate + NAD+ <=> Folate + NADH + H+ (R02235, EC 1.5.1.3). Catalysed by dihydrofolate reductase: CGC64_18100.
- Folate <=> Dihydrofolate. Dihydrofolate + NADP+ <=> Folate + NADPH + H+ (R02236, EC 1.5.1.3). Catalysed by dihydrofolate reductase: CGC64_18100.

## Modules complete in this genome
- Tetrahydrofolate biosynthesis, GTP => THF (M00126)
- C1-unit interconversion, prokaryotes (M00140)
- Glycine cleavage system (M00621)
